# Secondary metabolism > terpenoids > mevalonate pathway > acetyl-CoA C-acyltransferase

Organism: Allium sativum
Source: MapMan bin assignment (PLAZA 5.0)

Genes assigned to this bin (1):
- Asa6G00109

Identifier: 9.1.1.1
Parent bin: Secondary metabolism > terpenoids > mevalonate pathway
